Glyoxylate cycle in Litoreibacter ponti

Class: Carbohydrate metabolism. Proteins placed by automatic annotation (unreviewed entries).

Sub-pathway: (S)-malate from isocitrate
Step 2 of 2: malate synthase (EC 2.3.3.9). Genes: glcB (C8N43_2822, A0A2T6BD70)
  glyoxylate + acetyl-CoA + H2O = (S)-malate + CoA + H(+) [RHEA:18181]
